phaeogem Pylaiella littoralis: 2-arachidonoylglycerol biosynthesis
Organism: Pylaiella littoralis
4 reactions and 13 genes.

- 2-arachidonoyl-sn-glycero-3-phospho-D-myo-inositol 4,5-bisphosphate + H2O => 2-arachidonoylglycerol + D-myo-inositol (1,4,5)-trisphosphate + H+ in the cytosol. RXN-20519, encoded by (P_littoralis_Contig22_41_6) or (P_littoralis_Contig314_13_1) or (P_littoralis_Contig12_18_2) or (P_littoralis_Contig1227_3_1).
- a 1-acyl-2-arachidonoyl-sn-glycero-3-phospho-D-myo-inositol 4,5-bisphosphate + H2O => an 1-acyl-2-arachidonoyl-sn-glycerol + D-myo-inositol (1,4,5)-trisphosphate + H+ in the cytosol. RXN-20523, encoded by (P_littoralis_Contig1227_3_1) or (P_littoralis_Contig22_41_6) or (P_littoralis_Contig314_13_1) or (P_littoralis_Contig12_18_2).
- a 1-acyl-2-arachidonoyl-phosphatidylcholine + H2O => an 1-acyl-2-arachidonoyl-sn-glycerol + phosphocholine + H+ in the cytosol. RXN-20534, encoded by P_littoralis_Contig189_16_1.
- a 1-acyl-2-arachidonoyl-sn-glycerol 3-phosphate + H2O => an 1-acyl-2-arachidonoyl-sn-glycerol + phosphate in the cytosol. RXN-20535, encoded by (P_littoralis_Contig92_42_9) or (P_littoralis_Contig115_73_4) or (P_littoralis_Contig164_66_3) or (P_littoralis_Contig420_38_3) or (P_littoralis_Contig134_28_1) or (P_littoralis_Contig687_27_2 and P_littoralis_Contig687_34_1) or (P_littoralis_Contig129_116_1).

Genes: P_littoralis_Contig22_41_6, P_littoralis_Contig314_13_1, P_littoralis_Contig12_18_2, P_littoralis_Contig1227_3_1, P_littoralis_Contig189_16_1, P_littoralis_Contig92_42_9, P_littoralis_Contig115_73_4, P_littoralis_Contig164_66_3, P_littoralis_Contig420_38_3, P_littoralis_Contig134_28_1, P_littoralis_Contig687_27_2, P_littoralis_Contig687_34_1, P_littoralis_Contig129_116_1